Pathway: Chloroalkane and chloroalkene degradation - Halosimplex pelagicum
KEGG pathway hpel00625
Organism: Halosimplex pelagicum (Prokaryotes > Archaea > Methanobacteriota > Halosimplex)
Derived from the reference map by orthology, which does not show that the pathway is active here.
Class: Metabolism > Xenobiotics biodegradation and metabolism

## Reactions
* Chloroacetaldehyde => Chloroacetic acid. Chloroacetaldehyde + NAD+ + H2O <=> Chloroacetic acid + NADH + H+ (R05286, EC 1.2.1.3). Catalysed by aldehyde dehydrogenase (NAD+): HZS54_17530, HZS54_18920.
* Chloroacetic acid => Glycolate. Chloroacetic acid + H2O <=> Glycolate + Hydrochloric acid (R05287, EC 3.8.1.2). Catalysed by 2-haloacid dehalogenase: HZS54_24805.
* trans-3-Chloro-2-propene-1-ol => trans-3-Chloroallyl aldehyde. trans-3-Chloro-2-propene-1-ol + NAD+ <=> trans-3-Chloroallyl aldehyde + NADH + H+ (R05233, EC 1.1.1.1). Catalysed by alcohol dehydrogenase, propanol-preferring: HZS54_02815, HZS54_18180.
* trans-3-Chloroallyl aldehyde => trans-3-Chloroacrylic acid. trans-3-Chloroallyl aldehyde + H2O <=> trans-3-Chloroacrylic acid + 2 H+ (R05237, EC 1.2.1.3). Catalysed by aldehyde dehydrogenase (NAD+): HZS54_17530, HZS54_18920.
* cis-3-Chloro-2-propene-1-ol => cis-3-Chloroallyl aldehyde. cis-3-Chloro-2-propene-1-ol + NAD+ <=> cis-3-Chloroallyl aldehyde + NADH + H+ (R05234, EC 1.1.1.1). Catalysed by alcohol dehydrogenase, propanol-preferring: HZS54_02815, HZS54_18180.
* cis-3-Chloroallyl aldehyde => cis-3-Chloroacrylic acid. cis-3-Chloroallyl aldehyde + H2O <=> cis-3-Chloroacrylic acid + 2 H+ (R05238, EC 1.2.1.3). Catalysed by aldehyde dehydrogenase (NAD+): HZS54_17530, HZS54_18920.
